hypusine biosynthesis

Organism: Trifolium pratense
Source: RedcloverCyc enzyme list, placed on PMN pathways by enzyme name (computationally predicted pathway/genome database)

Identifier: PWY-5905
Pathway class: Modification of Amino Acid Within Proteins
Evidence in the reference record: computational

Summary (from the reference record of this pathway):
The eucaryotic translation initiation factor 5A (elF-5A) present in all eucaryotic cells undergo post translational modification to become activate, which then participates in the initiation of protein synthesis. The elF-5A modification involves the addition of a butylamine residue derived from spermidine to a highly conserved lysine in the elF-5A [PMID 11278418]. This results in the formation of an unusual amino acid called hypusine and yields the activated elF-5A. The biosynthesis of hypusine occurs exclusively in this protein by two enzymatic steps, the first being deoxyhypusine synthase and the second being deoxyhypusine hydroxylase [PMID 10542236]. The biosynthesis of hypusine involves two enzymatic steps, the first of these enzymes have been isolated and characterized from several plants and homologue's for the second have been identified in Arabidopsis and Oryza genome sequence, though their isolation has not been done yet. In tomato, the finding that there is an increase in the abundance of DHS mRNA as well as elf5A mRNA senescing flowers and fruits as well as environmentally stressed leaves indicates that this enzyme plays a role in programmed cell death [PMID 11278418]. The antisense suppression of deoxyhypusine synthase in tomato dealys fruit softening and alters growth and development [PMID 15951486]. The biosynthesis of hypusine is found in eukaryotes and the DHS and DOHH enzymes are highly conserved indicating that the fundamental cellular function of elF5A is maintained in mammalian cell proliferation. The strict substrate specificity for hypusine modification provides a window for drug targeting of the enzymes involved in biosynthesis particularly in aberrant cell proliferation [PMID 17476569].

Reaction steps:
1. spermidine + NAD+ => (E)-(4-aminobutylidene)(3-aminopropyl)amine + NADH + H+ (RXN-13414)
   enzyme: deoxyhypusine synthase, encoded by TP57577_TGAC_V2_GENE38463, TP57577_TGAC_V2_GENE9556
2. (E)-(4-aminobutylidene)(3-aminopropyl)amine + a [deoxyhypusine synthase]-L-lysine => a [deoxyhypusine synthase]-N-(4-aminobutylidene)-lysine + propane-1,3-diamine (RXN-13415)
   enzyme: deoxyhypusine synthase, encoded by TP57577_TGAC_V2_GENE38463, TP57577_TGAC_V2_GENE9556
3. a [deoxyhypusine synthase]-N-(4-aminobutylidene)-lysine + an [eIF5A-precursor]-lysine => an [eIF5A-precursor]-N-(4-aminobutylidene)-lysine + a [deoxyhypusine synthase]-L-lysine + H+ (RXN-13416)
   enzyme: deoxyhypusine synthase, encoded by TP57577_TGAC_V2_GENE38463, TP57577_TGAC_V2_GENE9556
4. an [eIF5A-precursor]-N-(4-aminobutylidene)-lysine + NADH + H+ => an [eIF5A-precursor]-deoxyhypusine + NAD+ (RXN-13417)
   enzyme: deoxyhypusine synthase, encoded by TP57577_TGAC_V2_GENE38463, TP57577_TGAC_V2_GENE9556
5. an [eIF5A-precursor]-deoxyhypusine + dioxygen + a reduced two electron carrier => an [eIF5A]-hypusine + H2O + an oxidized electron carrier (EC 1.14.99.29; DEOXYHYPUSINE-MONOOXYGENASE-RXN)
   enzyme: deoxyhypusine hydroxylase, encoded by TP57577_TGAC_V2_GENE5760, TP57577_TGAC_V2_GENE18834

Genes (4): TP57577_TGAC_V2_GENE38463, TP57577_TGAC_V2_GENE9556, TP57577_TGAC_V2_GENE5760, TP57577_TGAC_V2_GENE18834
